# RNA processing > pre-RNA splicing > U2-type-intron-specific major spliceosome > U1 small nuclear ribonucleoprotein particle (snRNP) > regulatory protein (DDX5) of pre-mRNA splicing

Organism: Zea mays
Source: MapMan bin assignment (MapMan store resource 537)

Genes assigned to this bin (2):
- LOC100274281 (uncharacterized LOC100274281)
- LOC542146 (DEAD box RNA helicase 1)

Identifier: 16.1.1.1.4
Parent bin: RNA processing > pre-RNA splicing > U2-type-intron-specific major spliceosome > U1 small nuclear ribonucleoprotein particle (snRNP)
